FAD biosynthesis in Gulosibacter macacae

Class: Cofactor biosynthesis. Proteins placed by automatic annotation (unreviewed entries).

Sub-pathway: FAD from FMN
Step 1 of 1: FAD synthase (EC 2.7.7.2); riboflavin kinase (EC 2.7.1.26). Genes: EG850_00920 (A0A3P3W513)
  FMN + ATP + H(+) = FAD + diphosphate [RHEA:17237]
  riboflavin + ATP = FMN + ADP + H(+) [RHEA:14357]
